Protein biosynthesis > aminoacyl-tRNA synthetase activities > threonine-tRNA ligase
Oryza brachyantha, MapMan bin assignment (PLAZA 5.0)

Identifier: 17.2.19
Parent bin: Protein biosynthesis > aminoacyl-tRNA synthetase activities

Genes assigned to this bin (2):
- LOC102713656 (threonine--tRNA ligase, mitochondrial 1)
- LOC102709432 (threonine--tRNA ligase, chloroplastic/mitochondrial 2)
